Organism: Spirodela polyrhiza
Source: MapMan bin assignment (PLAZA 5.0)

Genes assigned to this bin (1):
- Spipo13G0007600

MapMan bin: Vesicle trafficking > post-Golgi trafficking > target membrane fusion > membrane fusion complexes > R-type SNARE longin components > YKT6-group component
Identifier: 22.3.5.1.5.2
Parent bin: Vesicle trafficking > post-Golgi trafficking > target membrane fusion > membrane fusion complexes > R-type SNARE longin components
